XMP biosynthesis via de novo pathway in Pseudomonas indica

Class: Purine metabolism. Proteins placed by automatic annotation (unreviewed entries).

Sub-pathway: XMP from IMP
Step 1 of 1: IMP dehydrogenase (EC 1.1.1.205). Genes: guaB (SAMN05216186_11923, A0A1G9JEF3)
  IMP + NAD(+) + H2O = XMP + NADH + H(+) [RHEA:11708]
